Nitrate reduction (assimilation) in Talaromyces atroroseus

Class: Nitrogen metabolism. Proteins placed by automatic annotation (unreviewed entries).

Member: nitrite reductase [NAD(P)H] (EC 1.7.1.4); nitrite reductase (NADH) (EC 1.7.1.15). Genes: UA08_00789 (A0A225BDG7)
  NH4(+) + 3 NAD(+) + 2 H2O = nitrite + 3 NADH + 5 H(+) [RHEA:24628]
  NH4(+) + 3 NADP(+) + 2 H2O = nitrite + 3 NADPH + 5 H(+) [RHEA:24632]
